A KEGG organism pathway
Organism: Thauera chlorobenzoica (Prokaryotes > Bacteria > Betaproteobacteria > Thauera)
Derived from the reference map by orthology, which does not show that the pathway is active here.

Reaction sequence 1
Step 1: L-Aspartate => Iminoaspartate. L-Aspartate + Oxygen <=> Iminoaspartate + Hydrogen peroxide (R00481, EC 1.4.3.16). Catalysed by L-aspartate oxidase: Tchl_2394.
Step 2: Iminoaspartate => Quinolinate. Quinolinate + 2 H2O + Orthophosphate <=> Iminoaspartate + Glycerone phosphate (R04292, EC 2.5.1.72). Catalysed by quinolinate synthase: Tchl_0550.
Step 3: Quinolinate => Nicotinate D-ribonucleotide. Nicotinate D-ribonucleotide + Diphosphate + CO2 <=> Quinolinate + 5-Phospho-alpha-D-ribose 1-diphosphate (R03348, EC 2.4.2.19). Catalysed by nicotinate-nucleotide pyrophosphorylase (carboxylating): Tchl_2906, Tchl_3071.
Step 4: Nicotinate D-ribonucleotide <=> Deamino-NAD+. ATP + Nicotinate D-ribonucleotide <=> Diphosphate + Deamino-NAD+ (R03005, EC 2.7.7.18). Catalysed by nicotinate-nucleotide adenylyltransferase: Tchl_1272.
Step 5: Deamino-NAD+ => NAD+. ATP + Deamino-NAD+ + L-Glutamine + H2O <=> AMP + Diphosphate + NAD+ + L-Glutamate (R00257, EC 6.3.5.1). Catalysed by NAD+ synthase (glutamine-hydrolysing): Tchl_2916.

Further reactions
Succinate semialdehyde => Succinate. Succinate semialdehyde + NAD+ + H2O <=> Succinate + NADH + H+ (R00713, EC 1.2.1.16). Catalysed by succinate-semialdehyde dehydrogenase / glutarate-semialdehyde dehydrogenase: Tchl_2992, Tchl_1477.
Succinate semialdehyde => Succinate. Succinate semialdehyde + NADP+ + H2O <=> Succinate + NADPH + H+ (R00714, EC 1.2.1.16, 1.2.1.79). Catalysed by succinate-semialdehyde dehydrogenase / glutarate-semialdehyde dehydrogenase: Tchl_2992, Tchl_1477.
Nicotinate D-ribonucleotide <=> Nicotinate. Nicotinate D-ribonucleotide + Diphosphate + ADP + Orthophosphate <=> Nicotinate + 5-Phospho-alpha-D-ribose 1-diphosphate + ATP + H2O + H+ (R01724, EC 6.3.4.21). Catalysed by nicotinate phosphoribosyltransferase: Tchl_1002.
Nicotinate D-ribonucleotide => Nicotinate D-ribonucleoside. Nicotinate D-ribonucleotide + H2O <=> Nicotinate D-ribonucleoside + Orthophosphate (R03346, EC 3.1.3.5). Catalysed by 5'/3'-nucleotidase: Tchl_2073.
Deamino-NAD+ => Nicotinate D-ribonucleotide. Deamino-NAD+ + H2O <=> AMP + Nicotinate D-ribonucleotide (R03004, EC 3.6.1.22). Catalysed by NAD+ diphosphatase: Tchl_2464.
Nicotinamide => Nicotinate. Nicotinamide + H2O <=> Nicotinate + Ammonia (R01268, EC 3.5.1.19). Catalysed by nicotinamidase/pyrazinamidase: Tchl_1003.
NAD+ => Nicotinamide D-ribonucleotide. NAD+ + H2O <=> AMP + Nicotinamide D-ribonucleotide (R00103, EC 3.6.1.22). Catalysed by NAD+ diphosphatase: Tchl_2464.
Nicotinamide D-ribonucleotide <=> NAD+. ATP + Nicotinamide D-ribonucleotide <=> Diphosphate + NAD+ (R00137, EC 2.7.7.18). Catalysed by nicotinate-nucleotide adenylyltransferase: Tchl_1272.
NAD+ => NADP+. ATP + NAD+ <=> ADP + NADP+ (R00104, EC 2.7.1.23). Catalysed by NAD+ kinase: Tchl_2959.
NAD+ => Nicotinamide. NAD+ + Histone N6-acetyl-L-lysine + H2O <=> Nicotinamide + Histone-L-lysine + O-Acetyl-ADP-ribose + H+ (R10633, EC 2.3.1.286). Catalysed by NAD-dependent protein deacetylase/lipoamidase: Tchl_1512.
NAD+ => Nicotinamide. NAD+ + Protein N6-acetyl-L-lysine + H2O <=> Nicotinamide + Protein lysine + O-Acetyl-ADP-ribose + H+ (R10634, EC 2.3.1.286). Catalysed by NAD-dependent protein deacetylase/lipoamidase: Tchl_1512.
NAD+ <=> NADP+. NADPH + NAD+ + H+ <=> NADP+ + NADH + H+ (R13176, EC 7.1.1.1). Catalysed by proton-translocating NAD(P)+ transhydrogenase subunit alpha: Tchl_1871, Tchl_1872, Tchl_1419, Tchl_1420; proton-translocating NAD(P)+ transhydrogenase subunit beta: Tchl_1873, Tchl_1421.
Nicotinamide D-ribonucleotide => Nicotinate D-ribonucleotide. Nicotinamide D-ribonucleotide + H2O <=> Nicotinate D-ribonucleotide + Ammonia (R02322, EC 3.5.1.42). Catalysed by nicotinamide-nucleotide amidase: Tchl_1535.
Nicotinamide D-ribonucleotide => Nicotinamide-beta-riboside. Nicotinamide D-ribonucleotide + H2O <=> Nicotinamide-beta-riboside + Orthophosphate (R02323, EC 3.1.3.5). Catalysed by 5'/3'-nucleotidase: Tchl_2073.

Compounds on the reference map, across all species
NAD+; NADP+; Pyruvate; Succinate; L-Aspartate; Glycerone phosphate; Fumarate; Nicotinamide; Propanoate; Succinate semialdehyde; Nicotinate; 4-Aminobutanoate; Nicotinamide D-ribonucleotide; Nicotine; Deamino-NAD+; 2,3-Dimethylmaleate; 6-Hydroxynicotinate; (S)-6-Hydroxynicotine; 2,5-Dihydroxypyridine; Nicotinate D-ribonucleotide; 6-Hydroxypseudooxynicotine; Maleic acid; Maleamate; Methylitaconate; 1-Methylnicotinamide; 2-Methyleneglutarate; (R)-6-Hydroxynicotine; 2,6-Dihydroxypyridine; Nicotinamide-beta-riboside; 2,3,6-Trihydroxypyridine; (2R,3S)-2,3-Dimethylmalate; Quinolinate; 6-Oxo-1,4,5,6-tetrahydronicotinate; Nicotinurate; Iminoaspartate; Nicotinate D-ribonucleoside; N1-Methyl-2-pyridone-5-carboxamide; N1-Methyl-4-pyridone-5-carboxamide; 1-Methylpyrrolinium; 2,6-Dihydroxynicotinate; 2,6-Dihydroxypseudooxynicotine; 4-Methylaminobutyrate; 2,6-Dihydroxy-N-methylmyosmine; Blue pigment; 2-Formylglutarate; (R)-Nicotine; (S)-2-(Hydroxymethyl)glutarate; N-Formylmaleamic acid; 4-Oxo-1-(3-pyridyl)-1-butanone; 3-Succinoylpyridine; 6-Hydroxy-3-succinoylpyridine; Pseudooxynicotine; 3,3'-Bipyridine-2,2',5,5',6,6'-hexol; 5-(N-Methyl-4,5-dihydro-1H-pyrrol-2-yl)pyridin-2-ol; N-Methylmyosmine

Name of this pathway: Nicotinate and nicotinamide metabolism - Thauera chlorobenzoica
KEGG pathway tcl00760
Class: Metabolism > Metabolism of cofactors and vitamins

Modules complete in this genome
NAD biosynthesis, aspartate => quinolinate => NAD (M00115)

Related pathways
Citrate cycle (TCA cycle); Alanine, aspartate and glutamate metabolism; Tryptophan metabolism; Pyruvate metabolism; C5-Branched dibasic acid metabolism
